L-serine biosynthesis in Phreatobacter oligotrophus

Class: Amino-acid biosynthesis. Proteins placed by automatic annotation (unreviewed entries).

Sub-pathway: L-serine from 3-phospho-D-glycerate
Step 1 of 3: phosphoglycerate dehydrogenase (EC 1.1.1.95); 2-oxoglutarate reductase (EC 1.1.1.399). Genes: C8P69_10524 (A0A2T4Z290), C8P69_10576 (A0A2T4Z2B4)
  (2R)-3-phosphoglycerate + NAD(+) = 3-phosphooxypyruvate + NADH + H(+) [RHEA:12641]
  (R)-2-hydroxyglutarate + NAD(+) = 2-oxoglutarate + NADH + H(+) [RHEA:49612]
Step 2 of 3: phosphoserine transaminase (EC 2.6.1.52). Genes: C8P69_10525 (A0A2T4Z261)
  O-phospho-L-serine + 2-oxoglutarate = 3-phosphooxypyruvate + L-glutamate [RHEA:14329]
Step 3 of 3: phosphoserine phosphatase (EC 3.1.3.3). Genes: C8P69_101155 (A0A2T4ZHN3)
  O-phospho-L-serine + H2O = L-serine + phosphate [RHEA:21208]
  O-phospho-D-serine + H2O = D-serine + phosphate [RHEA:24873]
